Adenosylcobalamin biosynthesis in Sporosarcina luteola

Class: Cofactor biosynthesis. Proteins placed by automatic annotation (unreviewed entries).

Sub-pathway: adenosylcobalamin from cob(II)yrinate a,c-diamide
Step 2 of 7: corrinoid adenosyltransferase (EC 2.5.1.17). Genes: yvqK (SLU01_00110, A0A511Z2P0)
  2 cob(II)yrinate a,c diamide + reduced [electron-transfer flavoprotein] + 2 ATP = 2 adenosylcob(III)yrinate a,c-diamide + 2 triphosphate + oxidized [electron-transfer flavoprotein] + 3 H(+) [RHEA:11528]
  2 cob(II)alamin + reduced [electron-transfer flavoprotein] + 2 ATP = 2 adenosylcob(III)alamin + 2 triphosphate + oxidized [electron-transfer flavoprotein] + 3 H(+) [RHEA:28671]
Step 5 of 7: adenosylcobinamide-phosphate guanylyltransferase (EC 2.7.7.62); adenosylcobinamide kinase (EC 2.7.1.156). Genes: SLU01_00060 (A0A511Z2M2)
  adenosylcob(III)inamide phosphate + GTP + H(+) = adenosylcob(III)inamide-GDP + diphosphate [RHEA:22712]
  adenosylcob(III)inamide + ATP = adenosylcob(III)inamide phosphate + ADP + H(+) [RHEA:15769]
  adenosylcob(III)inamide + GTP = adenosylcob(III)inamide phosphate + GDP + H(+) [RHEA:15765]
Step 7 of 7: adenosylcobinamide-GDP ribazoletransferase (EC 2.7.8.26). Genes: cobS (SLU01_00080, A0A511Z2Q7)
  alpha-ribazole 5'-phosphate + adenosylcob(III)inamide-GDP = adenosylcob(III)alamin 5'-phosphate + GMP + H(+) [RHEA:23560]
  alpha-ribazole + adenosylcob(III)inamide-GDP = adenosylcob(III)alamin + GMP + H(+) [RHEA:16049]

Not placed at a step:
Member: threonine-phosphate decarboxylase (EC 4.1.1.81). Genes: cobD (SLU01_00050, A0A511Z2M1)
  O-phospho-L-threonine + H(+) = (R)-1-aminopropan-2-yl phosphate + CO2 [RHEA:11492]
Other members. Genes: SLU01_00100 (A0A511Z2L4), cobD (SLU01_00040, A0A511Z2L7), cobQ (SLU01_00070, A0A511Z2M3)
